A KEGG organism pathway
Organism: Xanthomonas hortorum pv. gardneri (Prokaryotes > Bacteria > other Gammaproteobacteria > Xanthomonas)
The steps and any description are KEGG's general ones. This genome's genes are matched to them by orthology.

## Interactions and regulation (reference wiring, genes placed by orthology)
Key: -> activation, -| inhibition, => induced expression, =| repressed expression, --- binding, -+- dissociation, ..> indirect effect, -/- lost interaction, ... state change.
BI317_05170 [MMAB] -> Cob(II)alamin (binding/association)

## Genes
BI317_05170: ATP:cob(I)alamin adenosyltransferase [K00798; EC 2.5.1.17]
BI317_15425: 5-methyltetrahydrofolate--homocysteine methyltransferase [K00548; EC 2.1.1.13]
BI317_15430: methionine synthase [K00548; EC 2.1.1.13]

This pathway is Cobalamin transport and metabolism - Xanthomonas hortorum pv. gardneri.
KEGG pathway xga04980
Class: Organismal Systems > Digestive system
